Organism: Enterovirga rhinocerotis. Proteins placed by automatic annotation (unreviewed entries).

Sub-pathway: heme O from protoheme
Step 1 of 1: heme o synthase (EC 2.5.1.141). Genes: ctaB (EV668_1923, A0A4R7CB38)
  heme b + (2E,6E)-farnesyl diphosphate + H2O = Fe(II)-heme o + diphosphate [RHEA:28070]

Pathway: heme O biosynthesis (porphyrin-containing compound metabolism) in Enterovirga rhinocerotis.
